Organism: Tenacibaculum singaporense. Proteins placed by automatic annotation (unreviewed entries).

Member: glycine hydroxymethyltransferase (EC 2.1.2.1). Genes: glyA (D6T69_09700, A0A3S8R7Q1)
  (6R)-5,10-methylene-5,6,7,8-tetrahydrofolate + glycine + H2O = (6S)-5,6,7,8-tetrahydrofolate + L-serine [RHEA:15481]
Member: methylenetetrahydrofolate reductase (NADH) (EC 1.5.1.54); methylenetetrahydrofolate reductase [NAD(P)H] (EC 1.5.1.20). Genes: metF (D6T69_08905, A0A3Q8RRU1)
  (6S)-5-methyl-5,6,7,8-tetrahydrofolate + NAD(+) = (6R)-5,10-methylene-5,6,7,8-tetrahydrofolate + NADH + H(+) [RHEA:19821]
Member: formate--tetrahydrofolate ligase (EC 6.3.4.3). Genes: fhs (D6T69_05465, A0A3Q8RM09)
  (6S)-5,6,7,8-tetrahydrofolate + formate + ATP = (6R)-10-formyltetrahydrofolate + ADP + phosphate [RHEA:20221]
Member: methylenetetrahydrofolate dehydrogenase (NADP(+)) (EC 1.5.1.5); methenyltetrahydrofolate cyclohydrolase (EC 3.5.4.9). Genes: folD (D6T69_10535, A0A3Q8RNJ5)
  (6R)-5,10-methylene-5,6,7,8-tetrahydrofolate + NADP(+) = (6R)-5,10-methenyltetrahydrofolate + NADPH [RHEA:22812]
  (6R)-5,10-methenyltetrahydrofolate + H2O = (6R)-10-formyltetrahydrofolate + H(+) [RHEA:23700]

Pathway: tetrahydrofolate interconversion (one-carbon metabolism) in Tenacibaculum singaporense.
